Organism: Anoxybacillus kestanbolensis. Proteins placed by automatic annotation (unreviewed entries).

Sub-pathway: CTP from cytidine
Step 1 of 3: uridine/cytidine kinase (EC 2.7.1.48). Genes: udk (BO219_06665, A0A1V3FTX9)
  uridine + ATP = UMP + ADP + H(+) [RHEA:16825]
  cytidine + ATP = CMP + ADP + H(+) [RHEA:24674]

Pathway: CTP biosynthesis via salvage pathway (pyrimidine metabolism) in Anoxybacillus kestanbolensis.
